Organism: Meira miltonrushii. Proteins placed by automatic annotation (unreviewed entries).

Sub-pathway: (R)-mevalonate from acetyl-CoA
Step 3 of 3: hydroxymethylglutaryl-CoA reductase (NADPH) (EC 1.1.1.34). Genes: FA14DRAFT_159037 (A0A316VG37)
  (R)-mevalonate + 2 NADP(+) + CoA = (3S)-3-hydroxy-3-methylglutaryl-CoA + 2 NADPH + 2 H(+) [RHEA:15989]

Pathway: (R)-mevalonate biosynthesis (metabolic intermediate biosynthesis) in Meira miltonrushii.
